EMBL GEMs Paraburkholderia acidipaludis NBRC 101816: Glycerolipid metabolism
Organism: Paraburkholderia acidipaludis NBRC 101816
3 reactions and 6 genes.
The model file names no subsystems; reactions are grouped by the subsystem or pathway that their identifiers have in BiGG, VMH, KEGG or MetaCyc, so a group may be only a fragment of its pathway.

1. Alcohol dehydrogenase  glycerol  NADP (ALCD19y), EC 1.1.1.72
   D-Glyceraldehyde + H+ + NADPH => Glycerol + NADP+  (cytosol)
   Genes: WP_027794642.1 or WP_027794754.1

2. Dihydroxyacetone kinase (DHAK), EC 2.7.1.29
   ATP + Dihydroxyacetone => ADP + Dihydroxyacetone phosphate + H+  (cytosol)
   Genes: WP_027794231.1 or WP_027796306.1

3. D-Glyceraldehyde dehydrogenase (GLYALDDr), EC 1.2.1.3
   D-Glyceraldehyde + H2O + NAD+ => (R)-Glycerate + 2 H+ + NADH  (cytosol)
   Genes: WP_027793177.1 or WP_043201098.1